A KEGG organism pathway
Organism: Candidatus Nitrotoga arctica (Prokaryotes > Bacteria > Betaproteobacteria > Nitrotoga)
Projected from a reference pathway through KEGG orthologs, so not all of it need apply to this organism.

Reaction sequence 1:
1) D-Glucose 1-phosphate => dTDP-glucose. dTTP + D-Glucose 1-phosphate <=> Diphosphate + dTDP-glucose (R02328, EC 2.7.7.24). Catalysed by glucose-1-phosphate thymidylyltransferase: rfbA (NTG6680_2783).
2) dTDP-glucose => dTDP-4-oxo-6-deoxy-D-glucose. dTDP-glucose <=> dTDP-4-oxo-6-deoxy-D-glucose + H2O (R06513, EC 4.2.1.46). Catalysed by dTDP-glucose 4,6-dehydratase: rfbB (NTG6680_2782).
3) dTDP-4-oxo-6-deoxy-D-glucose <=> dTDP-4-dehydro-beta-L-rhamnose (R06514, EC 5.1.3.13). Catalysed by dTDP-4-dehydrorhamnose 3,5-epimerase: rfbC (NTG6680_2784).
4) dTDP-4-dehydro-beta-L-rhamnose => dTDP-L-rhamnose. dTDP-L-rhamnose + NADP+ <=> dTDP-4-dehydro-beta-L-rhamnose + NADPH + H+ (R02777, EC 1.1.1.133). Catalysed by dTDP-4-dehydrorhamnose reductase: rfbD (NTG6680_2756).

Further reactions:
  D-Glucose 1-phosphate <=> D-Glucose 6-phosphate (R08639, EC 5.4.2.2). Catalysed by phosphoglucomutase: pgm (NTG6680_2995); phosphomannomutase / phosphoglucomutase: pgm (NTG6680_0948).
  1D-myo-Inositol 3-phosphate => myo-Inositol. 1D-myo-Inositol 3-phosphate + H2O <=> myo-Inositol + Orthophosphate (R01187, EC 3.1.3.25). Catalysed by myo-inositol-1(or 4)-monophosphatase: suhB (NTG6680_2641).
  D-Glucose => D-Glucose 6-phosphate. ATP + D-Glucose <=> ADP + D-Glucose 6-phosphate (R00299, EC 2.7.1.2). Catalysed by glucokinase: glk (NTG6680_1703).

The pathway described above: Streptomycin biosynthesis - Candidatus Nitrotoga arctica
KEGG pathway narc00521
Class: Metabolism > Biosynthesis of other secondary metabolites

Streptomycin is an aminocyclitol-aminoglycoside antibiotic produced by Streptomyces griseus. Streptomycin consists of aminocyclitol (streptidine), 6-deoxyhexose (streptose), and N-methyl-L-glucosamine moieties, which are formed by independent biosynthetic pathways. All of the moieties are derived from D-glucose. The streptidine moiety is synthesized via myo-inositol, which is then oxidized at C-1 and transaminated to give scyllo-inosamine. After phosphorylation, the compound is transamidinated by arginine. The same procedure is repeated at the C-3 position. The streptose moiety is made from D-glucose via a dTDP-glucose pathway. The exact biosynthetic route for the N-methyl-L-glucosamine moiety is unknown, though the biosynthetic gene cluster have been proposed.

Modules complete in this genome:
  dTDP-L-Rha biosynthesis, Glc-1P => dTDP-L-Rha (M00793)
